Pathway: Aminoacyl-tRNA biosynthesis - Echinops telfairi (small Madagascar hedgehog)
KEGG pathway etf00970
Organism: Echinops telfairi (small Madagascar hedgehog) (Eukaryotes > Animals > Mammals > other Eutheria)
Derived from the reference map by orthology, which does not show that the pathway is active here.
Class: Genetic Information Processing > Translation

[Reactions]
- L-Tyrosine => L-Tyrosyl-tRNA(Tyr). ATP + L-Tyrosine + tRNA(Tyr) <=> AMP + Diphosphate + L-Tyrosyl-tRNA(Tyr) (R02918, EC 6.1.1.1). Catalysed by tyrosyl-tRNA synthetase: YARS2 (101647069), YARS1 (101661817).
- L-Alanine => L-Alanyl-tRNA. ATP + L-Alanine + tRNA(Ala) <=> AMP + Diphosphate + L-Alanyl-tRNA (R03038, EC 6.1.1.7). Catalysed by alanyl-tRNA synthetase: AARS1 (101644571), AARS2 (101657955).
- L-Arginine => L-Arginyl-tRNA(Arg). ATP + L-Arginine + tRNA(Arg) <=> AMP + Diphosphate + L-Arginyl-tRNA(Arg) (R03646, EC 6.1.1.19). Catalysed by arginyl-tRNA synthetase: RARS2 (101637995), RARS1 (101656008).
- L-Asparagine => L-Asparaginyl-tRNA(Asn). ATP + L-Asparagine + tRNA(Asn) <=> AMP + Diphosphate + L-Asparaginyl-tRNA(Asn) (R03648, EC 6.1.1.22). Catalysed by asparaginyl-tRNA synthetase: NARS2 (101648274), NARS1 (101654084).
- L-Asparaginyl-tRNA(Asn) => L-Aspartyl-tRNA(Asn). L-Asparaginyl-tRNA(Asn) + L-Glutamate + Orthophosphate + ADP <=> L-Aspartyl-tRNA(Asn) + L-Glutamine + ATP + H2O (R04212, EC 6.3.5.6). Catalysed by aspartyl-tRNA(Asn)/glutamyl-tRNA(Gln) amidotransferase subunit A: QRSL1 (101656215); aspartyl-tRNA(Asn)/glutamyl-tRNA(Gln) amidotransferase subunit B: GATB (101661836); aspartyl-tRNA(Asn)/glutamyl-tRNA(Gln) amidotransferase subunit C: GATC (101654631), 105979475.
- L-Cysteine => L-Cysteinyl-tRNA(Cys). ATP + L-Cysteine + tRNA(Cys) <=> AMP + Diphosphate + L-Cysteinyl-tRNA(Cys) (R03650, EC 6.1.1.16). Catalysed by cysteinyl-tRNA synthetase: CARS2 (101642355), CARS1 (101663138).
- L-Glutamine => Glutaminyl-tRNA. ATP + L-Glutamine + tRNA(Gln) <=> AMP + Diphosphate + Glutaminyl-tRNA (R03652, EC 6.1.1.18). Catalysed by glutaminyl-tRNA synthetase: QARS1 (101660513).
- Glutaminyl-tRNA => L-Glutamyl-tRNA(Gln). Glutaminyl-tRNA + L-Glutamate + Orthophosphate + ADP <=> L-Glutamyl-tRNA(Gln) + L-Glutamine + ATP + H2O (R03905, EC 6.3.5.7). Catalysed by aspartyl-tRNA(Asn)/glutamyl-tRNA(Gln) amidotransferase subunit A: QRSL1; aspartyl-tRNA(Asn)/glutamyl-tRNA(Gln) amidotransferase subunit B: GATB; aspartyl-tRNA(Asn)/glutamyl-tRNA(Gln) amidotransferase subunit C: GATC, 105979475.
- Glycine => Glycyl-tRNA(Gly). ATP + Glycine + tRNA(Gly) <=> AMP + Diphosphate + Glycyl-tRNA(Gly) (R03654, EC 6.1.1.14). Catalysed by glycyl-tRNA synthetase: GARS1 (101651351).
- L-Histidine => L-Histidyl-tRNA(His). ATP + L-Histidine + tRNA(His) <=> AMP + Diphosphate + L-Histidyl-tRNA(His) (R03655, EC 6.1.1.21). Catalysed by histidyl-tRNA synthetase: HARS2 (101649430), HARS1 (101652975).
- L-Isoleucine => L-Isoleucyl-tRNA(Ile). ATP + L-Isoleucine + tRNA(Ile) <=> AMP + Diphosphate + L-Isoleucyl-tRNA(Ile) (R03656, EC 6.1.1.5). Catalysed by isoleucyl-tRNA synthetase: IARS1 (101639366), IARS2 (101641594).
- L-Leucine => L-Leucyl-tRNA. ATP + L-Leucine + tRNA(Leu) <=> AMP + Diphosphate + L-Leucyl-tRNA (R03657, EC 6.1.1.4). Catalysed by leucyl-tRNA synthetase: LARS2 (101652828), LARS1 (101657345).
- L-Lysine => L-Lysyl-tRNA. ATP + L-Lysine + tRNA(Lys) <=> AMP + Diphosphate + L-Lysyl-tRNA (R03658, EC 6.1.1.6). Catalysed by lysyl-tRNA synthetase, class II: KARS1 (101641520).
- L-Methionine => L-Methionyl-tRNA. ATP + L-Methionine + tRNA(Met) <=> AMP + Diphosphate + L-Methionyl-tRNA (R03659, EC 6.1.1.10). Catalysed by methionyl-tRNA synthetase: MARS1 (101652481), MARS2 (101659511).
- L-Methionyl-tRNA + 10-Formyltetrahydrofolate <=> Tetrahydrofolate + N-Formylmethionyl-tRNA (R03940, EC 2.1.2.9). Catalysed by methionyl-tRNA formyltransferase: MTFMT (101641763).
- L-Phenylalanine => L-Phenylalanyl-tRNA(Phe). ATP + L-Phenylalanine + tRNA(Phe) <=> AMP + Diphosphate + L-Phenylalanyl-tRNA(Phe) (R03660, EC 6.1.1.20). Catalysed by phenylalanyl-tRNA synthetase alpha chain: 101638234, FARS2 (101647775), FARSA (101651844); phenylalanyl-tRNA synthetase beta chain: FARSB (101645191).
- L-Proline => L-Prolyl-tRNA(Pro). ATP + L-Proline + tRNA(Pro) <=> AMP + Diphosphate + L-Prolyl-tRNA(Pro) (R03661, EC 6.1.1.15). Catalysed by prolyl-tRNA synthetase: PARS2 (101660957); bifunctional glutamyl/prolyl-tRNA synthetase: EPRS1 (101640965).
- L-Serine => L-Seryl-tRNA(Ser). ATP + L-Serine + tRNA(Ser) <=> AMP + Diphosphate + L-Seryl-tRNA(Ser) (R03662, EC 6.1.1.11). Catalysed by seryl-tRNA synthetase: SARS2 (101644855), SARS1 (101645267).
- L-Threonine => L-Threonyl-tRNA(Thr). ATP + L-Threonine + tRNA(Thr) <=> AMP + Diphosphate + L-Threonyl-tRNA(Thr) (R03663, EC 6.1.1.3). Catalysed by threonyl-tRNA synthetase: TARS2 (101645176), TARS1 (101648815).
- L-Tryptophan => L-Tryptophanyl-tRNA(Trp). ATP + L-Tryptophan + tRNA(Trp) <=> AMP + Diphosphate + L-Tryptophanyl-tRNA(Trp) (R03664, EC 6.1.1.2). Catalysed by tryptophanyl-tRNA synthetase: WARS2 (101643769), WARS1 (101662621).
- L-Valine => L-Valyl-tRNA(Val). ATP + L-Valine + tRNA(Val) <=> AMP + Diphosphate + L-Valyl-tRNA(Val) (R03665, EC 6.1.1.9). Catalysed by valyl-tRNA synthetase: VARS1 (101659345), VARS2 (101662803).
- L-Aspartate => L-Aspartyl-tRNA(Asp). tRNA(Asp) + L-Aspartate + ATP <=> L-Aspartyl-tRNA(Asp) + Diphosphate + AMP (R05577, EC 6.1.1.12). Catalysed by aspartyl-tRNA synthetase: DARS2 (101647635); aspartyl-tRNA synthetase: DARS1 (101659297).
- L-Glutamate => L-Glutamyl-tRNA(Glu). tRNA(Glu) + L-Glutamate + ATP <=> L-Glutamyl-tRNA(Glu) + Diphosphate + AMP (R05578, EC 6.1.1.17). Catalysed by glutamyl-tRNA synthetase: EARS2 (101654099); bifunctional glutamyl/prolyl-tRNA synthetase: EPRS1.
- L-Serine => L-Seryl-tRNA(Sec). ATP + L-Serine + tRNA(Sec) <=> AMP + Diphosphate + L-Seryl-tRNA(Sec) (R08218, EC 6.1.1.11). Catalysed by seryl-tRNA synthetase: SARS2, SARS1.
- L-Seryl-tRNA(Sec) => O-Phosphoseryl-tRNA(Sec). L-Seryl-tRNA(Sec) + ATP <=> O-Phosphoseryl-tRNA(Sec) + ADP (R08223, EC 2.7.1.164). Catalysed by O-phosphoseryl-tRNA(Sec) kinase: PSTK (101644015).
- O-Phosphoseryl-tRNA(Sec) => L-Selenocysteinyl-tRNA(Sec). O-Phosphoseryl-tRNA(Sec) + Selenophosphoric acid + H2O <=> L-Selenocysteinyl-tRNA(Sec) + 2 Orthophosphate (R08224, EC 2.9.1.2). Catalysed by O-phospho-L-seryl-tRNASec:L-selenocysteinyl-tRNA synthase: SEPSECS (101652721).

[Other genes on the map]
- KEF70_t08 (64985664): tRNA Ala [K14218]
- KEF70_t09 (64985665): tRNA Asn [K14220]
- KEF70_t13 (64985668): tRNA Asp [K14221]
- KEF70_t10 (64985666): tRNA Cys [K14222]
- KEF70_t05 (64985662): tRNA Gln [K14223]
- KEF70_t20 (64985656): tRNA Glu [K14224]
- KEF70_t17 (64985655): tRNA His [K14226]
- KEF70_t04 (64985652): tRNA Ile [K14227]
- KEF70_t01 (64985672): tRNA Phe [K14231]
- KEF70_t22 (64985671): tRNA Pro [K14232]
- KEF70_t07 (64985653): tRNA Trp [K14235]
- KEF70_t11 (64985667): tRNA Tyr [K14236]
